Pathway: Propanoate metabolism - Dyadobacter fermentans
KEGG pathway dfe00640
Organism: Dyadobacter fermentans (Prokaryotes > Bacteria > Bacteroidota > Dyadobacter)
The steps and any description are KEGG's general ones. This genome's genes are matched to them by orthology.
Class: Metabolism > Carbohydrate metabolism

Propanoyl-CoA metabolism, propanoyl-CoA => succinyl-CoA (module M00741, partly present):
(1) Propanoyl-CoA => (S)-Methylmalonyl-CoA. ATP + Propanoyl-CoA + HCO3- <=> ADP + Orthophosphate + (S)-Methylmalonyl-CoA (R01859, EC 6.4.1.3). Catalysed by propionyl-CoA carboxylase beta subunit: Dfer_2974.
(2) (S)-Methylmalonyl-CoA <=> (R)-Methylmalonyl-CoA. (R)-Methylmalonyl-CoA <=> (S)-Methylmalonyl-CoA (R02765, EC 5.1.99.1). Catalysed by methylmalonyl-CoA/ethylmalonyl-CoA epimerase: Dfer_3197.
(3) (R)-Methylmalonyl-CoA <=> Succinyl-CoA (R00833, EC 5.4.99.2). Catalysed by methylmalonyl-CoA mutase: Dfer_5804.

Further reactions:
  3-Oxopropanoate => Acetyl-CoA. 3-Oxopropanoate + CoA + NAD+ <=> Acetyl-CoA + CO2 + NADH + H+ (R00705, EC 1.2.1.18, 1.2.1.27). Catalysed by malonate-semialdehyde dehydrogenase (acetylating) / methylmalonate-semialdehyde dehydrogenase: Dfer_5699.
  3-Oxopropanoate => Acetyl-CoA. 3-Oxopropanoate + CoA + NADP+ <=> Acetyl-CoA + CO2 + NADPH + H+ (R00706, EC 1.2.1.18). Catalysed by malonate-semialdehyde dehydrogenase (acetylating) / methylmalonate-semialdehyde dehydrogenase: Dfer_5699.
  (Z)-But-2-ene-1,2,3-tricarboxylate <=> (2S,3R)-3-Hydroxybutane-1,2,3-tricarboxylate. (2S,3R)-3-Hydroxybutane-1,2,3-tricarboxylate <=> (Z)-But-2-ene-1,2,3-tricarboxylate + H2O (R04425, EC 4.2.1.99). Catalysed by aconitate hydratase 2 / 2-methylisocitrate dehydratase: Dfer_1209.
  Propanoyl-CoA <=> Propionyladenylate. Propionyladenylate + CoA <=> AMP + Propanoyl-CoA (R00926, EC 6.2.1.1). Catalysed by acetyl-CoA synthetase: Dfer_4994.
  Propionyladenylate <=> Propanoate. ATP + Propanoate <=> Diphosphate + Propionyladenylate (R01354, EC 6.2.1.1). Catalysed by acetyl-CoA synthetase: Dfer_4994.
  Enzyme N6-(dihydrolipoyl)lysine => Enzyme N6-(lipoyl)lysine. Enzyme N6-(dihydrolipoyl)lysine + NAD+ <=> Enzyme N6-(lipoyl)lysine + NADH + H+ (R07618, EC 1.8.1.4). Catalysed by dihydrolipoyl dehydrogenase: Dfer_3995.
  Acetyl-CoA => Malonyl-CoA. ATP + Acetyl-CoA + HCO3- <=> ADP + Orthophosphate + Malonyl-CoA (R00742, EC 6.4.1.2). Catalysed by acetyl-CoA carboxylase, biotin carboxylase subunit: Dfer_4148; acetyl-CoA carboxylase carboxyl transferase subunit alpha: Dfer_5619; acetyl-CoA carboxylase carboxyl transferase subunit beta: Dfer_3482; acetyl-CoA carboxylase biotin carboxyl carrier protein: Dfer_4149.
  (S)-Methylmalonate semialdehyde => Propanoyl-CoA. (S)-Methylmalonate semialdehyde + CoA + NAD+ <=> Propanoyl-CoA + CO2 + NADH + H+ (R00935, EC 1.2.1.27). Catalysed by malonate-semialdehyde dehydrogenase (acetylating) / methylmalonate-semialdehyde dehydrogenase: Dfer_5699.
  Succinate <=> Succinyl-CoA. ATP + Succinate + CoA <=> ADP + Orthophosphate + Succinyl-CoA (R00405, EC 6.2.1.5). Catalysed by succinyl-CoA synthetase alpha subunit: Dfer_2911; succinyl-CoA synthetase beta subunit: Dfer_2736.
